GDP-alpha-D-mannose biosynthesis in Glossina palpalis gambiensis

Class: Nucleotide-sugar biosynthesis. Proteins placed by automatic annotation (unreviewed entries).

Sub-pathway: alpha-D-mannose 1-phosphate from D-fructose 6-phosphate
Step 1 of 2: mannose-6-phosphate isomerase (EC 5.3.1.8). Genes: GPPI011311 (A0A1B0AWQ6)
  D-mannose 6-phosphate = D-fructose 6-phosphate [RHEA:12356]
Step 2 of 2: phosphomannomutase (EC 5.4.2.8). Genes: GPPI005536 (A0A1B0AR65)
  alpha-D-mannose 1-phosphate = D-mannose 6-phosphate [RHEA:11140]

Not placed at a step:
Other members. Genes: GPPI039195 (A0A1B0BSG7)
